Heparin biosynthesis in Eurystomus gularis

Class: Glycan metabolism. Proteins placed by automatic annotation (unreviewed entries).

Member: heparosan-N-sulfate-glucuronate 5-epimerase (EC 5.1.3.17). Genes: Glce (EURGUL_R11443, A0A7L4D4Y6)
  [heparosan-N-sulfate](n) = [heparan-N-sulfate](n) [RHEA:20197]
Member: [heparan sulfate]-glucosamine N-sulfotransferase (EC 2.8.2.8). Genes: Ndst1 (EURGUL_R13272, A0A7L4DXK3)
  alpha-D-glucosaminyl-[heparan sulfate](n) + 3'-phosphoadenylyl sulfate = N-sulfo-alpha-D-glucosaminyl-[heparan sulfate](n) + adenosine 3',5'-bisphosphate + 2 H(+) [RHEA:21980]
Other members. Genes: Ndst4 (EURGUL_R00249, A0A7L4D5Q9), Ndst2 (EURGUL_R04633, A0A7L4D5Z1)
